L-isoleucine biosynthesis in Peribacillus saganii

Class: Amino-acid biosynthesis. Proteins placed by automatic annotation (unreviewed entries).

Sub-pathway: 2-oxobutanoate from L-threonine
Step 1 of 1: threonine ammonia-lyase (EC 4.3.1.19). Genes: ilvA (D0469_17735, A0A372LJD4)
  L-threonine = 2-oxobutanoate + NH4(+) [RHEA:22108]

Sub-pathway: L-isoleucine from 2-oxobutanoate
Step 1 of 4: acetolactate synthase (EC 2.2.1.6). Genes: D0469_00045 (A0A372LTL5), D0469_00040 (A0A372LTM9)
  2 pyruvate + H(+) = (2S)-2-acetolactate + CO2 [RHEA:25249]
Step 2 of 4: ketol-acid reductoisomerase (NADP(+)) (EC 1.1.1.86); ketol-acid reductoisomerase [NAD(P)(+)] (EC 1.1.1.383). Genes: ilvC (D0469_00050, A0A372LUR1)
  (2R)-2,3-dihydroxy-3-methylbutanoate + NADP(+) = (2S)-2-acetolactate + NADPH + H(+) [RHEA:22068]
  (2R,3R)-2,3-dihydroxy-3-methylpentanoate + NADP(+) = (S)-2-ethyl-2-hydroxy-3-oxobutanoate + NADPH + H(+) [RHEA:13493]
Step 3 of 4: dihydroxy-acid dehydratase (EC 4.2.1.9). Genes: ilvD (D0469_09000, A0A372LP91)
  (2R)-2,3-dihydroxy-3-methylbutanoate = 3-methyl-2-oxobutanoate + H2O [RHEA:24809]
  (2R,3R)-2,3-dihydroxy-3-methylpentanoate = (S)-3-methyl-2-oxopentanoate + H2O [RHEA:27694]
Step 4 of 4: branched-chain-amino-acid transaminase (EC 2.6.1.42). Genes: ilvE (D0469_00035, A0A372LUE5)
  L-isoleucine + 2-oxoglutarate = (S)-3-methyl-2-oxopentanoate + L-glutamate [RHEA:24801]
  L-valine + 2-oxoglutarate = 3-methyl-2-oxobutanoate + L-glutamate [RHEA:24813]
  L-leucine + 2-oxoglutarate = 4-methyl-2-oxopentanoate + L-glutamate [RHEA:18321]
Step 4 of 4: branched-chain-amino-acid transaminase (EC 2.6.1.42). Genes: D0469_13520 (A0A372LLS6)
  L-valine + 2-oxoglutarate = 3-methyl-2-oxobutanoate + L-glutamate [RHEA:24813]
  L-leucine + 2-oxoglutarate = 4-methyl-2-oxopentanoate + L-glutamate [RHEA:18321]
  L-isoleucine + 2-oxoglutarate = (S)-3-methyl-2-oxopentanoate + L-glutamate [RHEA:24801]
